Gut microbiome atlas model msp_0335: Tryptophan metabolism
Organism: unclassified Alistipes (metagenomic species pangenome msp_0335)
6 reactions.
The model file names no subsystems; reactions are grouped by the subsystem or pathway that their identifiers have in BiGG, VMH, KEGG or MetaCyc, so a group may be only a fragment of its pathway.

reaction | equation | compartment | EC | gene rule | PMID
L-Tryotophan indole-lyase (deaminating) | H2O + L-Tryptophan → NH3 + Pyruvate + indol | cytosol | 4.1.99.1 | - | -
N-Formylanthranilate amidohydrolase | H2O + Formylanthranilate ⇌ Formate + H+ + Anthranilate | cytosol | 3.5.1.9 | - | -
N-Formyl-L-kynurenine amidohydrolase | H2O + N-Formylkynurenine ⇌ Formate + H+ + L-Kynurenine | cytosol | 3.5.1.9 | - | -
Aryl-formylamine amidohydrolase | H2O + 5-Hydroxy-N-formylkynurenine ⇌ Formate + H+ + 5-Hydroxykynurenine | cytosol | 3.5.1.9 | - | -
Indole-3-acetaldehyde:NAD+ oxidoreductase | H2O + NAD + Indoleacetaldehyde → NADH + 2 H+ + Indoleacetate | cytosol | 1.2.1.3 | - | -
5-Hydroxyindoleacetaldehyde:NAD+ oxidoreductase | H2O + NAD + 5-Hydroxyindoleacetaldehyde → NADH + 2 H+ + 5-Hydroxyindoleacetate | cytosol | 1.2.1.3 | - | -